# Glycerophospholipid metabolism - Paralysiella testudinis
KEGG pathway ptes00564
Organism: Paralysiella testudinis (Prokaryotes > Bacteria > Betaproteobacteria > Paralysiella)
Projected from a reference pathway through KEGG orthologs, so not all of it need apply to this organism.
Class: Metabolism > Lipid metabolism

[Phosphatidylethanolamine (PE) biosynthesis, PA => PS => PE (module M00093, complete in this genome)]
Step 1: Phosphatidate => CDP-diacylglycerol. CTP + Phosphatidate <=> Diphosphate + CDP-diacylglycerol (R01799, EC 2.7.7.41). Catalysed by phosphatidate cytidylyltransferase: JQU52_01735, JQU52_04220.
Step 2: CDP-diacylglycerol => Phosphatidylserine. CDP-diacylglycerol + L-Serine <=> CMP + Phosphatidylserine (R01800, EC 2.7.8.8). Catalysed by CDP-diacylglycerol---serine O-phosphatidyltransferase: pssA (JQU52_04620).
Step 3: Phosphatidylserine => Phosphatidylethanolamine. Phosphatidylserine <=> Phosphatidylethanolamine + CO2 (R02055, EC 4.1.1.65). Catalysed by phosphatidylserine decarboxylase: JQU52_04610.

[Further reactions]
* 1,2-Diacyl-sn-glycerol => Phosphatidate. ATP + 1,2-Diacyl-sn-glycerol <=> ADP + Phosphatidate (R02240, EC 2.7.1.107). Catalysed by diacylglycerol kinase (ATP): JQU52_07905, JQU52_07910.
* Phosphatidylcholine => 1-Acyl-sn-glycero-3-phosphocholine. Phosphatidylcholine + H2O <=> 1-Acyl-sn-glycero-3-phosphocholine + Fatty acid (R01315, EC 3.1.1.4). Catalysed by phospholipase A1/A2: JQU52_07825.
* Phosphatidylcholine => 2-Acyl-sn-glycero-3-phosphocholine. Phosphatidylcholine + H2O <=> 2-Acyl-sn-glycero-3-phosphocholine + Fatty acid (R01316, EC 3.1.1.32). Catalysed by phospholipase A1/A2: JQU52_07825.
* sn-Glycero-3-phosphocholine => sn-Glycerol 3-phosphate + Choline. sn-Glycero-3-phosphocholine + H2O <=> Choline + sn-Glycerol 3-phosphate (R01030, EC 3.1.4.46). Catalysed by glycerophosphoryl diester phosphodiesterase: ugpQ (JQU52_07000).
* sn-Glycerol 3-phosphate <=> Glycerone phosphate. sn-Glycerol 3-phosphate + NAD+ <=> Glycerone phosphate + NADH + H+ (R00842, EC 1.1.1.94). Catalysed by glycerol-3-phosphate dehydrogenase (NAD(P)+): JQU52_00450.
* 1-Acyl-sn-glycerol 3-phosphate => Phosphatidate. Phosphatidate + CoA <=> 1-Acyl-sn-glycerol 3-phosphate + Acyl-CoA (R02241, EC 2.3.1.51). Catalysed by 1-acyl-sn-glycerol-3-phosphate acyltransferase: JQU52_06230, JQU52_09660, JQU52_12220.
* sn-Glycerol 3-phosphate <=> Glycerone phosphate. sn-Glycerol 3-phosphate + NADP+ <=> Glycerone phosphate + NADPH + H+ (R00844, EC 1.1.1.94). Catalysed by glycerol-3-phosphate dehydrogenase (NAD(P)+): JQU52_00450.
* sn-Glycerol 3-phosphate <=> Glycerone phosphate. sn-Glycerol 3-phosphate + FAD <=> Glycerone phosphate + FADH2 (R00848, EC 1.1.5.3). Catalysed by glycerol-3-phosphate dehydrogenase: JQU52_06965.
* sn-Glycerol 3-phosphate => 1-Acyl-sn-glycerol 3-phosphate. Acyl phosphate + sn-Glycerol 3-phosphate <=> 1-Acyl-sn-glycerol 3-phosphate + Orthophosphate (R12241, EC 2.3.1.275). Catalysed by acyl phosphate:glycerol-3-phosphate acyltransferase: plsY (JQU52_07210).
* Phosphatidylserine => 2-Acyl-sn-glycero-3-phosphoserine. Phosphatidylserine + H2O <=> 2-Acyl-sn-glycero-3-phosphoserine + Fatty acid (R04034, EC 3.1.1.32). Catalysed by phospholipase A1/A2: JQU52_07825.
* Phosphatidylethanolamine => 1-Acyl-sn-glycero-3-phosphoethanolamine. Phosphatidylethanolamine + H2O <=> 1-Acyl-sn-glycero-3-phosphoethanolamine + Fatty acid (R02053, EC 3.1.1.4). Catalysed by phospholipase A1/A2: JQU52_07825.
* sn-Glycero-3-phosphoethanolamine => Ethanolamine + sn-Glycerol 3-phosphate. sn-Glycero-3-phosphoethanolamine + H2O <=> Ethanolamine + sn-Glycerol 3-phosphate (R01470, EC 3.1.4.46). Catalysed by glycerophosphoryl diester phosphodiesterase: ugpQ.
* Phosphatidylethanolamine => 2-Acyl-sn-glycero-3-phosphoethanolamine. Phosphatidylethanolamine + H2O <=> 2-Acyl-sn-glycero-3-phosphoethanolamine + Fatty acid (R02054, EC 3.1.1.32). Catalysed by phospholipase A1/A2: JQU52_07825.
* CDP-diacylglycerol => Phosphatidylglycerophosphate. CDP-diacylglycerol + sn-Glycerol 3-phosphate <=> CMP + Phosphatidylglycerophosphate (R01801, EC 2.7.8.5). Catalysed by CDP-diacylglycerol---glycerol-3-phosphate 3-phosphatidyltransferase: pgsA (JQU52_01920).
* Phosphatidylglycerophosphate => Phosphatidylglycerol. Phosphatidylglycerophosphate + H2O <=> Phosphatidylglycerol + Orthophosphate (R02029, EC 3.1.3.27). Catalysed by phosphatidylglycerophosphatase A: JQU52_14345.
* Phosphatidylglycerol => Cardiolipin. 2 Phosphatidylglycerol <=> Cardiolipin + Glycerol (R07390, EC 2.7.8.-). Catalysed by cardiolipin synthase A/B: cls (JQU52_05995), JQU52_10905, cls (JQU52_13650).
* Phosphatidylglycerol => Cardiolipin. Phosphatidylglycerol + Phosphatidylethanolamine <=> Cardiolipin + Ethanolamine (R11062, EC 2.7.8.-). Catalysed by cardiolipin synthase C: JQU52_04165, JQU52_10545.

[Modules complete in this genome]
* Phosphatidylethanolamine (PE) biosynthesis, PA => PS => PE (M00093)
